MapMan bin: Protein homeostasis > ubiquitin-proteasome system > ubiquitin-fold protein conjugation > Cullin-based ubiquitylation complexes > CUL3-BTB E3 ubiquitin ligase complexes
Species: Secale cereale
Database: MapMan bin assignment (PLAZA 5.0)
Identifier: 19.2.2.8.2
Parent bin: Protein homeostasis > ubiquitin-proteasome system > ubiquitin-fold protein conjugation > Cullin-based ubiquitylation complexes
Child terms with annotated genes: Protein homeostasis > ubiquitin-proteasome system > ubiquitin-fold protein conjugation > Cullin-based ubiquitylation complexes > CUL3-BTB E3 ubiquitin ligase complexes > scaffold component CUL3 (2); Protein homeostasis > ubiquitin-proteasome system > ubiquitin-fold protein conjugation > Cullin-based ubiquitylation complexes > CUL3-BTB E3 ubiquitin ligase complexes > BTB/POZ substrate adaptor activities (44)

Protein homeostasis > ubiquitin-proteasome system > ubiquitin-fold protein conjugation > Cullin-based ubiquitylation complexes > CUL3-BTB E3 ubiquitin ligase complexes > scaffold component CUL3 (2):
- GWHGASIY011730
- GWHGASIY033138

Protein homeostasis > ubiquitin-proteasome system > ubiquitin-fold protein conjugation > Cullin-based ubiquitylation complexes > CUL3-BTB E3 ubiquitin ligase complexes > BTB/POZ substrate adaptor activities (44):
GWHGASIY002882, GWHGASIY006031, GWHGASIY008521, GWHGASIY009339, GWHGASIY009361, GWHGASIY011868, GWHGASIY013813, GWHGASIY013814, GWHGASIY013815, GWHGASIY015631, GWHGASIY017011, GWHGASIY017135, GWHGASIY017136, GWHGASIY017902, GWHGASIY018925, GWHGASIY019269, GWHGASIY019304, GWHGASIY020912, GWHGASIY021147, GWHGASIY021373, GWHGASIY023268, GWHGASIY024709, GWHGASIY026310, GWHGASIY026742, GWHGASIY027932,
GWHGASIY027933, GWHGASIY027935, GWHGASIY027937, GWHGASIY027938, GWHGASIY028833, GWHGASIY029610, GWHGASIY035302, GWHGASIY037281, GWHGASIY037282, GWHGASIY037284, GWHGASIY037285, GWHGASIY037288, GWHGASIY038041, GWHGASIY038050, GWHGASIY039603, GWHGASIY039768, GWHGASIY039769, GWHGASIY040363, GWHGASIY042904
